# Phytohormone action > brassinosteroid > conjugation and degradation

Organism: Carpinus fangiana
Source: MapMan bin assignment (PLAZA 5.0)

Phytohormone action > brassinosteroid > conjugation and degradation > brassinosteroid hydroxylase (CYP72B) (1):
Cfa003339

Phytohormone action > brassinosteroid > conjugation and degradation > brassinosteroid acyltransferase (PIZZA) (2):
Cfa015057 Cfa013080

Identifier: 11.3.3
Parent bin: Phytohormone action > brassinosteroid
Child terms with annotated genes: Phytohormone action > brassinosteroid > conjugation and degradation > brassinosteroid hydroxylase (CYP72B) (1); Phytohormone action > brassinosteroid > conjugation and degradation > brassinosteroid acyltransferase (PIZZA) (2)
